Base excision repair - Vulcanisaeta distributa
KEGG pathway vdi03410
Organism: Vulcanisaeta distributa (Prokaryotes > Archaea > Thermoproteota > Vulcanisaeta)
Derived from the reference map by orthology, which does not show that the pathway is active here.
Class: Genetic Information Processing > Replication and repair

Genes:
  Vdis_2337: HhH-GPD family protein [K10773; EC 3.2.2.-, 4.2.99.18]
  Vdis_1828: proliferating cell nuclear antigen PcnA [K04802]
  Vdis_2057: proliferating cell nuclear antigen PcnA [K04802]
  Vdis_0054: flap structure-specific endonuclease [K04799; EC 3.1.-.-]
  Vdis_1519: DNA ligase I, ATP-dependent Dnl1 [K10747; EC 6.5.1.1, 6.5.1.6, 6.5.1.7]
  Vdis_1635: Uracil-DNA glycosylase superfamily [K21929; EC 3.2.2.27]
  Vdis_1954: phage SPO1 DNA polymerase-related protein [K21929; EC 3.2.2.27]
  Vdis_1949: exodeoxyribonuclease III Xth [K01142; EC 3.1.11.2]
  Vdis_1339: Xylose isomerase domain protein TIM barrel [K01151; EC 3.1.21.2]
